Organism: Brassica oleracea var. capitata
Source: Boleracea_capitataCyc enzyme list, placed on PMN pathways by enzyme name (computationally predicted pathway/genome database)

Steps:
1. campesterol => campest-4-en-3β-ol (EC 5.3.3.1)
   no enzyme is linked to this step in the database
2. campest-4-en-3β-ol + NAD+ => campest-4-en-3-one + NADH + H+ (EC 1.1.1.357)
   no enzyme is linked to this step in the database
3. H+ + campest-4-en-3-one + NADPH => (5α)-campestan-3-one + NADP+ (EC 1.3.1)
   no enzyme is linked to this step in the database
4. (5α)-campestan-3-one + a reduced two electron carrier => campestanol + an oxidized electron carrier (EC 1.1)
   no enzyme is linked to this step in the database
5. H+ + campestanol + dioxygen + NADPH => 6-deoxocathasterone + H2O + NADP+ (EC 1.14.13)
   enzyme: campestanol hydroxylase, encoded by Bol043359
6. 6-deoxocathasterone + dioxygen + a reduced two electron carrier => 6-deoxoteasterone + H2O + an oxidized electron carrier (EC 1.14.99)
   enzyme: 6-deoxocathasterone hydroxylase, encoded by Bol015423, Bol044018, Bol024487
7. 6-deoxoteasterone + an oxidized electron carrier => 3-dehydro-6-deoxoteasterone + a reduced two electron carrier (EC 1.1)
   no enzyme is linked to this step in the database
8. 3-dehydro-6-deoxoteasterone + a reduced two electron carrier => 6-deoxotyphasterol + an oxidized electron carrier (EC 1.1)
   no enzyme is linked to this step in the database
9. 6-deoxotyphasterol + dioxygen + a reduced [NADPH-hemoprotein reductase] => 6-deoxocastasterone + H2O + an oxidized [NADPH-hemoprotein reductase] (EC 1.14.14)
   enzyme: 6-deoxotyphasterol C-23 hydroxylase, encoded by Bol029002, Bol040403, Bol018666, Bol005946
10. 6-deoxocastasterone + dioxygen + NADPH + H+ => 6α-hydroxy-castasterone + H2O + NADP+ (EC 1.14.13)
   no enzyme is linked to this step in the database
11. 6α-hydroxy-castasterone + NADP+ => castasterone + NADPH + H+ (EC 1.1.1)
   enzyme: castasterone synthase, encoded by Bol032288, Bol033141, Bol043043
12. 6-deoxotyphasterol + dioxygen + NADPH + H+ => 6-hydroxytyphasterol + H2O + NADP+ (EC 1.14.13)
   no enzyme is linked to this step in the database
   follows step 8
13. 6-hydroxytyphasterol + NADP+ => typhasterol + NADPH + H+ (EC 1.1.1)
   no enzyme is linked to this step in the database
14. 3-dehydro-6-deoxoteasterone + dioxygen + NADPH + H+ => 3-dehydro-6-hydroxyteasterone + H2O + NADP+ (EC 1.14.13)
   no enzyme is linked to this step in the database
   follows step 7
15. 3-dehydro-6-hydroxyteasterone + NADP+ => 3-dehydroteasterone + NADPH + H+ (EC 1.1.1)
   no enzyme is linked to this step in the database
16. 6-deoxoteasterone + dioxygen + NADPH + H+ => 6-hydroxyteasterone + H2O + NADP+ (EC 1.14.13)
   no enzyme is linked to this step in the database
   follows step 6
17. 6-hydroxyteasterone + NADP+ => teasterone + NADPH + H+ (EC 1.1.1)
   no enzyme is linked to this step in the database
18. campestanol + dioxygen + a reduced two electron carrier => (6α)-hydroxycampestanol + H2O + an oxidized electron carrier (EC 1.14.99)
   no enzyme is linked to this step in the database
   follows step 4
19. (6α)-hydroxycampestanol + an oxidized electron carrier => 6-oxocampestanol + a reduced two electron carrier
   no enzyme is linked to this step in the database
20. H+ + 6-oxocampestanol + dioxygen + NADPH => cathasterone + H2O + NADP+ (EC 1.14.13)
   enzyme: 6-oxocampestanol hydroxylase, encoded by Bol043359
21. cathasterone + dioxygen + a reduced two electron carrier => teasterone + H2O + an oxidized electron carrier (EC 1.14.99)
   enzyme: cathasterone hydroxylase, encoded by Bol015423, Bol044018, Bol024487
22. teasterone + an oxidized electron carrier => 3-dehydroteasterone + a reduced two electron carrier
   no enzyme is linked to this step in the database
   follows step 17
23. 3-dehydroteasterone + a reduced two electron carrier => typhasterol + an oxidized electron carrier
   no enzyme is linked to this step in the database
   follows step 15
24. typhasterol + dioxygen + a reduced two electron carrier => castasterone + H2O + an oxidized electron carrier (EC 1.14.99)
   enzyme: typhasterol C-23 hydroxylase, encoded by Bol029002, Bol040403, Bol018666, Bol005946
   follows step 13
25. H+ + castasterone + NADPH + dioxygen => brassinolide + NADP+ + H2O (EC 1.14.13)
   enzyme: brassinolide synthase, encoded by Bol032288, Bol033141, Bol043043
   follows step 11

Genes (11): Bol043359, Bol015423, Bol044018, Bol024487, Bol029002, Bol040403, Bol018666, Bol005946, Bol032288, Bol033141, Bol043043

This is the pathway brassinosteroid biosynthesis I

Identifier: PWY-699
Synonyms: brassinosteroid biosynthesis - early and late C-6 oxidation pathways
Pathway class: Brassinosteroid Biosynthesis
Evidence in the reference record: experimental
References: PMID 11746219, 10982435, 11268216, 9865154, 14502988, 17138693

Summary (from the reference record of this pathway):
Brassinosteroids are steroidal hormones that regulate the growth and development of plants. Brassinosteroids are C27, C28 and C29 steroids depending on their C-24 alkyl substituents. More than 50 free, naturally occurring brassinosteroids have been identified in plants, of which brassinolide (BL) is the most biologically active C28, and together with its C28 congeners, is distributed widely in the plant kingdom [PMID 15012241]. The biosynthesis pathway of brassinolide was initially elucidated using cultured Catharanthus roseus cells. Extensive metabolic studies suggested parallel-branched brassinolide pathways, namely the early and late C-6 oxidation pathways [PMID 14502988]. It has proposed that the late C-6 oxidation pathway plays a predominant role in the light, whereas the early C-6 oxidation pathway is dominant in the dark [PMID 10982435]. Recent studies suggest that there is a crosstalk between these parallel pathways, implying that they are not totally autonomous. The operation of an early C-22 oxidation branch of the brassinosteroid biosynthetic pathway has also been demonstrated (see brassinosteroid biosynthesis II) [PMID 12376657]. Thus, brassinosteroid biosynthesis pathways are highly networked. The identification of Arabidopsis mutants defective in enzymes of the various branches of the brassinosteroids biosynthesis pathway has been instrumental in the elucidation of the many steps of the biosynthesis of those compounds. Those mutants often display a dwarf phenotype. Although the current evidence indicates that both the early and late C-6 oxidation pathways are common in the plant kingdom, as seen in plants such as rice, pea and zinnia [PMID 11161013, 12223591, 12445121], it appears that in tomato and tobacco the late C-6 oxidation pathway is predominant as endogenous brassinosteroids of these species comprise only members of this branch [PMID 11551544, 10631252, 9990098]. A putative brassinosteroid receptor has been described: BRI1 [PMID 11268216]. Although many of the genes encoding brassinosteroid biosynthetic enzymes have been cloned using brassinosteroid biosynthetic mutants, with the exception of the enzymes encoded by DWF4 and DET2, few have been expressed and purified.
